Photosynthesis > photophosphorylation > photosystem II > PS-II complex > reaction center complex > component CP43/PsbC
Cardamine hirsuta, MapMan bin assignment (PLAZA 5.0)

Identifier: 1.1.1.2.1.4
Parent bin: Photosynthesis > photophosphorylation > photosystem II > PS-II complex > reaction center complex

Genes assigned to this bin (1):
- CARHR281970
